Cell division > meiotic recombination > meiotic initiation > homolog pairing factor (ASY1)
Lotus japonicus, MapMan bin assignment (MapMan store resource 543)

Identifier: 13.3.1.4
Parent bin: Cell division > meiotic recombination > meiotic initiation

Genes assigned to this bin (2):
- lotjagi1g1v0201500
- lotjagi1g1v0220600_lc
